L-arginine degradation via AST pathway in Sphingomonas gellani

Class: Amino-acid degradation. Proteins placed by automatic annotation (unreviewed entries).

Sub-pathway: L-glutamate and succinate from L-arginine
Step 2 of 5: N-succinylarginine dihydrolase (EC 3.5.3.23). Genes: astB (SAMN05192583_3385, A0A1H8IVG3)
  N(2)-succinyl-L-arginine + 2 H2O + 2 H(+) = N(2)-succinyl-L-ornithine + 2 NH4(+) + CO2 [RHEA:19533]
